Pathway: Bacterial secretion system - Paenibacillus hunanensis
KEGG pathway phk03070
Organism: Paenibacillus hunanensis (Prokaryotes > Bacteria > Bacilli > Paenibacillus)
Projected from a reference pathway through KEGG orthologs, so not all of it need apply to this organism.
Class: Environmental Information Processing > Membrane transport

[Genes]
secD (SK066_06190): protein translocase subunit SecD [K12257]
secE (SK066_20410): preprotein translocase subunit SecE [K03073]
secG (SK066_00790): preprotein translocase subunit SecG [K03075]
secY (SK066_20235): preprotein translocase subunit SecY [K03076]
yajC (SK066_06175): preprotein translocase subunit YajC [K03210]
yidC (SK066_11000): membrane protein insertase YidC [K03217]
SK066_23115: YidC/Oxa1 family membrane protein insertase [K03217]
secA (SK066_03520): preprotein translocase subunit SecA [K03070; EC 7.4.2.8]
ftsY (SK066_14840): signal recognition particle-docking protein FtsY [K03110]
ffh (SK066_14825): signal recognition particle protein [K03106; EC 3.6.5.4]
tatA (SK066_17615): twin-arginine translocase TatA/TatE family subunit [K03116]
tatC (SK066_17610): twin-arginine translocase subunit TatC [K03118]
